Nitrogen metabolism in Agaricus bisporus var. burnettii JB137-S8

Class: Energy metabolism. Proteins placed by automatic annotation (unreviewed entries).

Member: glutamate synthase (NADH) (EC 1.4.1.14). Genes: AGABI1DRAFT_104661 (K5X4M4)
  2 L-glutamate + NAD(+) = L-glutamine + 2-oxoglutarate + NADH + H(+) [RHEA:13753]
